# Nucleotide excision repair - Natronosalvus rutilus
KEGG pathway sawl03420
Organism: Natronosalvus rutilus (Prokaryotes > Archaea > Methanobacteriota > Natronosalvus)
The steps and any description are KEGG's general ones. This genome's genes are matched to them by orthology.
Class: Genetic Information Processing > Replication and repair

Nucleotide excision repair (NER) is a mechanism to recognize and repair bulky DNA damage caused by compounds, environmental carcinogens, and exposure to UV-light. In humans hereditary defects in the NER pathway are linked to at least three diseases: xeroderma pigmentosum (XP), Cockayne syndrome (CS), and trichothiodystrophy (TTD). The repair of damaged DNA involves at least 30 polypeptides within two different sub-pathways of NER known as transcription-coupled repair (TCR-NER) and global genome repair (GGR-NER). TCR refers to the expedited repair of lesions located in the actively transcribed strand of genes by RNA polymerase II (RNAP II). In GGR-NER the first step of damage recognition involves XPC-hHR23B complex together with XPE complex (in prokaryotes, uvrAB complex). The following steps of GGR-NER and TCR-NER are similar.

## Genes
* uvrA (NGM29_05520): excinuclease ABC subunit UvrA [K03701]
* uvrB (NGM29_03315): excinuclease ABC subunit UvrB [K03702]
* NGM29_03255: excinuclease ABC subunit C [K03703]
* NGM29_09865: ATP-dependent helicase [K03657; EC 5.6.2.4]
* NGM29_15945: ATP-dependent helicase [K03657; EC 5.6.2.4]
* ligA (NGM29_03410): NAD-dependent DNA ligase LigA [K01972; EC 6.5.1.2]
* NGM29_07860: DEAD/DEAH box helicase [K10843; EC 5.6.2.4]
* NGM29_03110: ATP-dependent DNA helicase [K10844; EC 5.6.2.3]
* NGM29_05155: ATP-dependent DNA helicase [K10844; EC 5.6.2.3]
* NGM29_01820: single-stranded DNA binding protein [K07466]
* NGM29_03850: DNA polymerase sliding clamp [K04802]
* NGM29_15745: DNA polymerase sliding clamp [K04802]
* NGM29_12040: ATP-dependent DNA ligase [K10747; EC 6.5.1.1, 6.5.1.6, 6.5.1.7]
